# PDCD1
Organism: Bos taurus

Receptors in cell-cell communication lists:
CD274: listed by ConnectomeDB2025; inferred from the human pair; PMID 37389416
PDCD1LG2: listed by ConnectomeDB2025; inferred from the human pair; PMID 12893276